Pathway: Aminoacyl-tRNA biosynthesis - Desulfovibrio legallii GTC18478
KEGG pathway dlg00970
Organism: Desulfovibrio legallii GTC18478
Projected from a reference pathway through KEGG orthologs, so not all of it need apply to this organism.
Only part of this genome's gene assignments is listed here.
Class: Genetic Information Processing > Translation

Reactions
- L-Asparagine => L-Asparaginyl-tRNA(Asn). ATP + L-Asparagine + tRNA(Asn) <=> AMP + Diphosphate + L-Asparaginyl-tRNA(Asn) (R03648, EC 6.1.1.22). Catalysed by asparaginyl-tRNA synthetase: asnS (GTC18478_03620).
- L-Asparaginyl-tRNA(Asn) => L-Aspartyl-tRNA(Asn). L-Asparaginyl-tRNA(Asn) + L-Glutamate + Orthophosphate + ADP <=> L-Aspartyl-tRNA(Asn) + L-Glutamine + ATP + H2O (R04212, EC 6.3.5.6). Catalysed by aspartyl-tRNA(Asn)/glutamyl-tRNA(Gln) amidotransferase subunit B: gatB (GTC18478_19790).
- Glutaminyl-tRNA => L-Glutamyl-tRNA(Gln). Glutaminyl-tRNA + L-Glutamate + Orthophosphate + ADP <=> L-Glutamyl-tRNA(Gln) + L-Glutamine + ATP + H2O (R03905, EC 6.3.5.7). Catalysed by aspartyl-tRNA(Asn)/glutamyl-tRNA(Gln) amidotransferase subunit B: gatB.
- L-Lysine => L-Lysyl-tRNA. ATP + L-Lysine + tRNA(Lys) <=> AMP + Diphosphate + L-Lysyl-tRNA (R03658, EC 6.1.1.6). Catalysed by lysyl-tRNA synthetase, class II: lysS (GTC18478_20140).
- L-Tryptophan => L-Tryptophanyl-tRNA(Trp). ATP + L-Tryptophan + tRNA(Trp) <=> AMP + Diphosphate + L-Tryptophanyl-tRNA(Trp) (R03664, EC 6.1.1.2). Catalysed by tryptophanyl-tRNA synthetase: trpS (GTC18478_02940).
- L-Glutamate => L-Glutamyl-tRNA(Glu). tRNA(Glu) + L-Glutamate + ATP <=> L-Glutamyl-tRNA(Glu) + Diphosphate + AMP (R05578, EC 6.1.1.17). Catalysed by glutamyl-tRNA synthetase: gltX (GTC18478_00280).
